Ligand: PECAM1
Organism: Callithrix jacchus

Receptors in cell-cell communication lists:
CD38: listed by ConnectomeDB2025; inferred from the human pair; PMID 9551996
ENSCJAG00000013647: listed by ConnectomeDB2025; inferred from the human pair; PMID 17580308
ITGAV: listed by ConnectomeDB2025; inferred from the human pair; PMID 7542249
ITGB3: listed by ConnectomeDB2025; inferred from the human pair; PMID 7542249
PECAM1: listed by ConnectomeDB2025; inferred from the human pair; PMID 8702505